IMP biosynthesis via de novo pathway in Halopiger aswanensis

Class: Purine metabolism. Proteins placed by automatic annotation (unreviewed entries).

Sub-pathway: 5-amino-1-(5-phospho-D-ribosyl)imidazole from N(2)-formyl-N(1)-(5-phospho-D-ribosyl)glycinamide
Step 1 of 2: phosphoribosylformylglycinamidine synthase (EC 6.3.5.3). Genes: purL (ATJ93_0130, A0A3R7HYX8), purS (ATJ93_3064, A0A419WD95)
  N(2)-formyl-N(1)-(5-phospho-beta-D-ribosyl)glycinamide + L-glutamine + ATP + H2O = 2-formamido-N(1)-(5-O-phospho-beta-D-ribosyl)acetamidine + L-glutamate + ADP + phosphate + H(+) [RHEA:17129]
Step 1 of 2: phosphoribosylformylglycinamidine synthase (EC 6.3.5.3); glutaminase (EC 3.5.1.2). Genes: purQ (ATJ93_3063, A0A419WDA3)
  N(2)-formyl-N(1)-(5-phospho-beta-D-ribosyl)glycinamide + L-glutamine + ATP + H2O = 2-formamido-N(1)-(5-O-phospho-beta-D-ribosyl)acetamidine + L-glutamate + ADP + phosphate + H(+) [RHEA:17129]
  L-glutamine + H2O = L-glutamate + NH4(+) [RHEA:15889]
Step 2 of 2: phosphoribosylformylglycinamidine cyclo-ligase (EC 6.3.3.1). Genes: purM (ATJ93_0170, A0A419WP51)
  2-formamido-N(1)-(5-O-phospho-beta-D-ribosyl)acetamidine + ATP = 5-amino-1-(5-phospho-beta-D-ribosyl)imidazole + ADP + phosphate + H(+) [RHEA:23032]

Sub-pathway: 5-amino-1-(5-phospho-D-ribosyl)imidazole-4-carboxylate from 5-amino-1-(5-phospho-D-ribosyl)imidazole (N5-CAIR route)
Step 1 of 2: 5-(carboxyamino)imidazole ribonucleotide synthase (EC 6.3.4.18). Genes: purK (ATJ93_2334, A0A3R7DZQ5)
  5-amino-1-(5-phospho-beta-D-ribosyl)imidazole + hydrogencarbonate + ATP = 5-carboxyamino-1-(5-phospho-D-ribosyl)imidazole + ADP + phosphate + 2 H(+) [RHEA:19317]
Step 2 of 2: 5-(carboxyamino)imidazole ribonucleotide mutase (EC 5.4.99.18). Genes: purE (ATJ93_2333, A0A419WJ31)
  5-carboxyamino-1-(5-phospho-D-ribosyl)imidazole + H(+) = 5-amino-1-(5-phospho-D-ribosyl)imidazole-4-carboxylate [RHEA:13193]

Sub-pathway: 5-amino-1-(5-phospho-D-ribosyl)imidazole-4-carboxamide from 5-amino-1-(5-phospho-D-ribosyl)imidazole-4-carboxylate
Step 1 of 2: phosphoribosylaminoimidazolesuccinocarboxamide synthase (EC 6.3.2.6). Genes: purC (ATJ93_3075, A0A3R7EDA5)
  5-amino-1-(5-phospho-D-ribosyl)imidazole-4-carboxylate + L-aspartate + ATP = (2S)-2-[5-amino-1-(5-phospho-beta-D-ribosyl)imidazole-4-carboxamido]succinate + ADP + phosphate + 2 H(+) [RHEA:22628]
Step 2 of 2: adenylosuccinate lyase (EC 4.3.2.2). Genes: ATJ93_2577 (A0A419WJQ4)
  N(6)-(1,2-dicarboxyethyl)-AMP = fumarate + AMP [RHEA:16853]
  (2S)-2-[5-amino-1-(5-phospho-beta-D-ribosyl)imidazole-4-carboxamido]succinate = 5-amino-1-(5-phospho-beta-D-ribosyl)imidazole-4-carboxamide + fumarate [RHEA:23920]

Sub-pathway: IMP from 5-formamido-1-(5-phospho-D-ribosyl)imidazole-4-carboxamide
Step 1 of 1: IMP cyclohydrolase (EC 3.5.4.10). Genes: purO (ATJ93_3327, A0A3R7HWR0)
  IMP + H2O = 5-formamido-1-(5-phospho-D-ribosyl)imidazole-4-carboxamide [RHEA:18445]

Sub-pathway: N(1)-(5-phospho-D-ribosyl)glycinamide from 5-phospho-alpha-D-ribose 1-diphosphate
Step 1 of 2: amidophosphoribosyltransferase (EC 2.4.2.14). Genes: purF (ATJ93_2018, A0A419WI94)
  5-phospho-beta-D-ribosylamine + L-glutamate + diphosphate = 5-phospho-alpha-D-ribose 1-diphosphate + L-glutamine + H2O [RHEA:14905]
Step 2 of 2: phosphoribosylamine--glycine ligase (EC 6.3.4.13). Genes: purD (ATJ93_0280, A0A419WPA2)
  5-phospho-beta-D-ribosylamine + glycine + ATP = N(1)-(5-phospho-beta-D-ribosyl)glycinamide + ADP + phosphate + H(+) [RHEA:17453]
